Glycogen biosynthesis in Panagrellus redivivus

Class: Glycan biosynthesis. Proteins placed by automatic annotation (unreviewed entries).

Member: glycogen(starch) synthase (EC 2.4.1.11). Genes: A0A7E4VT87, A0A7E4ZXW5
  [(1->4)-alpha-D-glucosyl](n) + UDP-alpha-D-glucose = [(1->4)-alpha-D-glucosyl](n+1) + UDP + H(+) [RHEA:18549]
Member: UTP--glucose-1-phosphate uridylyltransferase (EC 2.7.7.9). Genes: A0A7E4UPT6, A0A7E4W3R7, A0A7E4W480, A0A7E4W6V8
  alpha-D-glucose 1-phosphate + UTP + H(+) = UDP-alpha-D-glucose + diphosphate [RHEA:19889]
